AGORA2 Acinetobacter calcoaceticus RUH2202: Porphyrin and chlorophyll metabolism
Organism: Acinetobacter calcoaceticus RUH2202
3 reactions and 2 genes.

- H+ + Mg-Protoporphyrin IX 13-monomethyl ester + NADPH + O2 -> H2O + 13(1)-Hydroxy-Mg-protoporphyrin IX 13-monomethyl ester + NADP+ in the cytosol. magnesium-protoporphyrin-IX 13-monomethyl ester,NADPH:oxygen oxidoreductase (hydroxylating), encoded by WP_003651495.1 or WP_035357797.1. MetaNetX MNXR83411.
- H+ + 13(1)-Hydroxy-Mg-protoporphyrin IX 13-monomethyl ester + NADPH + O2 -> 2 H2O + NADP+ + 13(1)-Oxo-Mg-protoporphyrin IX 13-monomethyl ester in the cytosol. magnesium-protoporphyrin-IX 13-monomethyl ester,NADPH:oxygen oxidoreductase (hydroxylating), encoded by WP_035357797.1 or WP_003651495.1. MetaNetX MNXR71165.
- H+ + NADPH + O2 + 13(1)-Oxo-Mg-protoporphyrin IX 13-monomethyl ester -> Divinylprotochlorophyllide + 2 H2O + NADP+ in the cytosol. magnesium-protoporphyrin-IX 13-monomethyl ester,NADPH:oxygen oxidoreductase (hydroxylating), encoded by WP_035357797.1 or WP_003651495.1. MetaNetX MNXR83413.